A KEGG organism pathway
Organism: Streptococcus mutans NN2025 (serotype c) (Prokaryotes > Bacteria > Bacilli > Streptococcus)
Projected from a reference pathway through KEGG orthologs, so not all of it need apply to this organism.

Reactions
- Phylloquinone => Phylloquinol. Phylloquinone + NADH + H+ <=> Phylloquinol + NAD+ (R03816, EC 1.6.5.2). Catalysed by NAD(P)H dehydrogenase (quinone): SmuNN2025_0681; NAD(P)H dehydrogenase (quinone): SmuNN2025_1212.
- Menaquinone => Menaquinol. Menaquinone + H+ + NADH <=> Menaquinol + NAD+ (R02964, EC 1.6.5.2). Catalysed by NAD(P)H dehydrogenase (quinone): SmuNN2025_0681; NAD(P)H dehydrogenase (quinone): SmuNN2025_1212.

Compounds on the reference map, across all species
L-Tyrosine; 4-Hydroxybenzoate; p-Coumaroyl-CoA; Chorismate; Geranyl diphosphate; Geranylgeranyl diphosphate; Ubiquinol; Ubiquinone; trans-Cinnamate; Homogentisate; 4-Coumarate; Menaquinone; Isochorismate; 3-(4-Hydroxyphenyl)pyruvate; Phylloquinone; alpha-Tocopherol; gamma-Tocopherol; 2-Succinylbenzoate; 4-Hydroxybenzoyl-CoA; 2-Succinylbenzoyl-CoA; Phylloquinol; 1,4-Dihydroxy-2-naphthoate; (R)-3-(4-Hydroxyphenyl)lactate; 4-(beta-D-Glucosyloxy)benzoate; all-trans-Nonaprenyl diphosphate; Phytyl diphosphate; 2-Polyprenylphenol; (1R,6R)-6-Hydroxy-2-succinylcyclohexa-2,4-diene-1-carboxylate; Menaquinol; all-trans-Polyprenyl diphosphate; 4-Hydroxy-3-polyprenylbenzoate; Vitamin K1 epoxide; Spirodilactone; Geranylhydroquinone; 2-Phytyl-1,4-naphthoquinone; delta-Tocopherol; beta-Tocopherol; alpha-Tocotrienol; beta-Tocotrienol; gamma-Tocotrienol; delta-Tocotrienol; 1,4-Dihydroxy-2-naphthoyl-CoA; 2-Methyl-6-phytylquinol; 2,3-Dimethyl-5-phytylquinol; 2-Succinyl-5-enolpyruvyl-6-hydroxy-3-cyclohexene-1-carboxylate; Plastoquinol-9; Futalosine; Dehypoxanthine futalosine; Cyclic dehypoxanthine futalosine; 1,4-Dihydroxy-6-naphthoate; Shikonin; 2-Polyprenyl-6-hydroxyphenol; 2-Polyprenyl-6-methoxyphenol; 3,4-Dihydroxy-5-polyprenylbenzoate; 3-Methoxy-4-hydroxy-5-polyprenylbenzoate; 2-Polyprenyl-3-methyl-6-methoxy-1,4-benzoquinone; 2-Polyprenyl-3-methyl-5-hydroxy-6-methoxy-1,4-benzoquinone; 2-Methyl-6-solanyl-1,4-benzoquinol; Geranyl-hydroxybenzoate; 3''-Hydroxy-geranylhydroquinone; Deoxyshikonin; Dihydroechinofuran; Dihydroshikonofuran; Demethylmenaquinol; 2-Methoxy-6-all-trans-polyprenyl-1,4-benzoquinol; 5-Methoxy-2-methyl-3-(all-trans-polyprenyl)benzene-1,4-diol; 2,3-Epoxymenaquinone; 6-Geranylgeranyl-2-methylbenzene-1,4-diol; 6-Geranylgeranyl-2,3-dimethylbenzene-1,4-diol; 3-[(1-Carboxyvinyl)oxy]benzoate; 6-Amino-6-deoxyfutalosine; Demethylphylloquinol; 3-Demethylubiquinol; 2-Carboxy-1,4-naphthoquinone

Name of this pathway: Ubiquinone and other terpenoid-quinone biosynthesis - Streptococcus mutans NN2025 (serotype c)
KEGG pathway smc00130
Class: Metabolism > Metabolism of cofactors and vitamins

Ubiquinone (UQ), also called coenzyme Q, and plastoquinone (PQ) are electron carriers in oxidative phosphorylation and photosynthesis, respectively. The quinoid nucleus of ubiquinone is derived from the shikimate pathway; 4-hydroxybenzoate is directly formed from chorismate in bacteria, while it can be formed from either chorismate or tyrosine in yeast. The following biosynthesis of terpenoid moiety involves reactions of prenylation, decarboxylation, and three hydroxylations alternating with three methylations. The order of these reactions are somewhat different between bacteria and yeast. Phylloquinone (vitamin K1), menaquinone (vitamin K2), and tocopherol (vitamin E) are fat-soluble vitamins. Phylloquinone is a compound present in all photosynthetic plants serving as a cofactor for photosystem I-mediated electron transport. Menaquinone is an obligatory component of the electron-transfer pathway in bacteria.

Related pathways
- Oxidative phosphorylation; Phenylalanine, tyrosine and tryptophan biosynthesis; Terpenoid backbone biosynthesis
